One subsystem of Roseitalea-porphyridii (paromita98/RECONSTRUCTION-OF-GENOME-SCALE-METABOLIC-MODEL), a genome-scale metabolic model of Roseitalea porphyridii: 17 reactions and 1 gene.

reaction | equation | compartment | EC | gene rule | PMID
4-Carboxymethylenebut-2-en-4-olide lactonohydrolase | H2O + 4-Carboxymethylenebut-2-en-4-olide → H+ + Maleylacetate | cytosol | 3.1.1.45 | - | -
3-oxoadipate:NAD+ oxidoreductase | H+ + NADH + Maleylacetate → NAD + 3-Oxoadipate | cytosol | 1.3.1.32 | NZ_CP036532_1_1242757_1241708 | -
3-oxoadipate:NADP+ oxidoreductase | H+ + NADPH + Maleylacetate → NADP + 3-Oxoadipate | cytosol | 1.3.1.32 | NZ_CP036532_1_1242757_1241708 | -
5-fluoromuconolactone lactonohydrolase | H2O + 5-Fluoromuconolactone ⇌ 2 H+ + F- + Maleylacetate | cytosol | 3.1.1.45 | - | -
4-fluoromuconolactone lactonohydrolase | H2O + 4-Fluoromuconolactone ⇌ 2 H+ + F- + Maleylacetate | cytosol | 3.1.1.45 | - | -
Protoanemonin lactonohydrolase | H2O + Protoanemonin → H+ + cis-Acetylacrylate | cytosol | 3.1.1.45 | - | -
rxn03801 | H2O + cis-2-Chlorodienelactone → H+ + 2-Chloromaleylacetate | cytosol | 3.1.1.45 | - | -
rxn04646 | H+ + O2 + NADH + Trichlorobenzene A → NAD + 3,4,6-Trichloro-cis-1,2-dihydroxycyclohexa-3,5-diene | cytosol | 1.14.12.26 | - | -
4-carboxymethylenebut-2-en-4-olide lactonohydrolase | H2O + 2,5-Dichloro-carboxymethylenebut-2-en-4-olide → H+ + 2,5-Dichloro-4-oxohex-2-enedioate | cytosol | 3.1.1.45 | - | -
4-carboxymethylenebut-2-en-4-olide lactonohydrolase | H2O + trans-4-Carboxymethylenebut-2-en-4-olide → H+ + Maleylacetate | cytosol | 3.1.1.45 | - | -
rxn04671 | H+ + O2 + NADH + Chlorobenzene → NAD + 3-Chloro-cis-1,2-dihydroxycyclohexa-3,5-diene | cytosol | 1.14.12.26 | - | -
2,3,5-trichlorodienelactone lactonohydrolase | H2O + 2,3,5-Trichlorodienelactone → H+ + 2,3,5-Trichloromaleylacetate | cytosol | 3.1.1.45 | - | -
dienelactone hydrolase | H2O + 3-Chloro-2-methyldienelactone → H+ + 3-Chloro-2-methylmaleylacetate | cytosol | 3.1.1.45 | - | -
dienelactone hydrolase | H2O + 2-Chloro-5-methyl-cis-dienelactone → H+ + 2-Chloro-5-methylmaleylacetate | cytosol | 3.1.1.45 | - | -
maleylacetate reductase | H+ + NADH + 5-Methylmaleylacetate → NAD + 2-Methyl-3-oxoadipate | cytosol | 1.3.1.32 | NZ_CP036532_1_1242757_1241708 | -
RXN-9853 | H+ + O2 + NADH + 1,3-Dichlorobenzene → NAD + (1R,2S)-3,5-dichlorocyclohexa-3,5-diene-1,2-diol | cytosol | 1.14.12.26 | - | -
RXN-9878 | H+ + O2 + NADH + o-Dichlorobenzene → NAD + (1R,2S)-3,4-dichlorocyclohexa-3,5-diene-1,2-diol | cytosol | 1.14.12.26 | - | -

Subsystem: 1,4-dichlorobenzene degradation